Organism: Coffea canephora. Proteins placed by automatic annotation (unreviewed entries).

Sub-pathway: sulfite from sulfate
Step 2 of 3: adenylyl-sulfate kinase (EC 2.7.1.25). Genes: GSCOC_T00040043001 (A0A068U2S6), GSCOC_T00040639001 (A0A068V0Y1)
  adenosine 5'-phosphosulfate + ATP = 3'-phosphoadenylyl sulfate + ADP + H(+) [RHEA:24152]

Pathway: hydrogen sulfide biosynthesis (sulfur metabolism) in Coffea canephora.
